Organism: Cucumis sativus
Source: MapMan bin assignment (MapMan store resource 536)

Genes assigned to this bin (3):
- csav3_2g014170
- csav3_7g022220
- csav3_6g051680

MapMan bin: RNA processing > RNA homeostasis > mRNA quality control > regulatory protein (LARP6)
Identifier: 16.4.1.2
Parent bin: RNA processing > RNA homeostasis > mRNA quality control
